Organism: Longicatena caecimuris. Proteins placed by automatic annotation (unreviewed entries).

Member: glucose-6-phosphate isomerase (EC 5.3.1.9). Genes: pgi (EDD61_1031, A0A4R3TJW0)
  alpha-D-glucose 6-phosphate = beta-D-fructose 6-phosphate [RHEA:11816]
Member: triose-phosphate isomerase (EC 5.3.1.1). Genes: tpiA (EDD61_11538, A0A4R3TAN2)
  D-glyceraldehyde 3-phosphate = dihydroxyacetone phosphate [RHEA:18585]

Pathway: gluconeogenesis (carbohydrate biosynthesis) in Longicatena caecimuris.
